MapMan bin: Phytohormone action > ethylene
Species: Populus trichocarpa
Database: MapMan bin assignment (PLAZA 5.0)
Identifier: 11.5
Parent bin: Phytohormone action
Child terms with annotated genes: Phytohormone action > ethylene > biosynthesis (21); Phytohormone action > ethylene > perception and signal transduction (46)

Phytohormone action > ethylene > biosynthesis (21):
- LOC18097294 (1-aminocyclopropane-1-carboxylate oxidase)
- LOC18107686 (1-aminocyclopropane-1-carboxylate synthase 7)
- LOC7457358 (1-aminocyclopropane-1-carboxylate synthase 1)
- LOC7465553 (1-aminocyclopropane-1-carboxylate synthase)
- LOC7467861 (1-aminocyclopropane-1-carboxylate oxidase 5)
- LOC7468528 (1-aminocyclopropane-1-carboxylate oxidase)
- LOC7469176 (1-aminocyclopropane-1-carboxylate oxidase 5)
- LOC7472629 (1-aminocyclopropane-1-carboxylate synthase 9)
- LOC7472745 (1-aminocyclopropane-1-carboxylate synthase)
- LOC7475000 (ethylene-overproduction protein 1)
- LOC7476860 (ETO1-like protein 1)
- LOC7480676 (ETO1-like protein 1)
- LOC7484327 (1-aminocyclopropane-1-carboxylate oxidase)
- LOC7487333 (ethylene-overproduction protein 1)
- LOC7487816 (ethylene-overproduction protein 1-like)
- LOC7488713 (ethylene-overproduction protein 1)
- LOC7489875 (1-aminocyclopropane-1-carboxylate oxidase)
- LOC7497311 (1-aminocyclopropane-1-carboxylate synthase 3)
- LOC7497612 (1-aminocyclopropane-1-carboxylate synthase 7)
- LOC7497621 (1-aminocyclopropane-1-carboxylate oxidase 1)
- LOC7497805 (1-aminocyclopropane-1-carboxylate synthase)

Phytohormone action > ethylene > perception and signal transduction (46):
- Potri.001G015966
- LOC7478853 (ethylene response sensor 1)
- LOC7487691 (protein EIN4)
- Potri.017G001400
- Potri.006G038300
- LOC18098073 (protein ETHYLENE INSENSITIVE 3)
- Potri.016G037200
- Potri.016G005650
- LOC7474693 (EIN3-binding F-box protein 1)
- Potri.006G038201
- LOC7491582 (ETHYLENE INSENSITIVE 3-like 1 protein)
- LOC7465387 (EIN3-binding F-box protein 1)
- LOC7498022 (ethylene receptor 2)
- Potri.006G038100
- LOC18097269 (ETHYLENE INSENSITIVE 3-like 3 protein)
- LOC7470096 (EIN3-binding F-box protein 1)
- Potri.006G037700
- LOC7460084 (protein ETHYLENE INSENSITIVE 3)
- Potri.003G195000
- LOC7459918 (protein AUXIN-REGULATED GENE INVOLVED IN ORGAN SIZE)
- LOC7467627 (ethylene-insensitive protein 2)
- LOC18106266 (serine/threonine-protein kinase CTR1)
- LOC7470545 (ethylene receptor)
- Potri.001G028900
- LOC18096706 (ethylene receptor)
- Potri.006G038000
- Potri.016G037000
- LOC18100068 (serine/threonine-protein kinase CTR1)
- LOC7493364 (uncharacterized LOC7493364)
- LOC7494900 (serine/threonine-protein kinase CTR1)
- LOC7465983 (uncharacterized LOC7465983)
- LOC18100183 (ethylene-insensitive protein 2)
- Potri.016G037100
- LOC7470704 (protein REVERSION-TO-ETHYLENE SENSITIVITY1)
- Potri.006G037801
- LOC112325302 (protein EIN4)
- LOC7487046 (ETHYLENE INSENSITIVE 3-like 3 protein)
- LOC7480152 (protein RTE1-HOMOLOG)
- LOC7469394 (uncharacterized membrane protein At1g75140)
- LOC7471592 (EIN3-binding F-box protein 1)
- LOC7476648 (protein REVERSION-TO-ETHYLENE SENSITIVITY1)
- LOC7467534 (ethylene receptor 2)
- LOC18096578 (uncharacterized membrane protein At1g75140)
- LOC7490866 (ETHYLENE INSENSITIVE 3-like 1 protein)
- LOC7491639 (serine/threonine-protein kinase CTR1)
- Potri.006G037900
